Phenylalanine metabolism - Riemerella anatipestifer ATCC 11845 = DSM 15868
KEGG pathway rai00360
Organism: Riemerella anatipestifer ATCC 11845 = DSM 15868 (Prokaryotes > Bacteria > Bacteroidota > Riemerella)
The steps and any description are KEGG's general ones. This genome's genes are matched to them by orthology.
Class: Metabolism > Amino acid metabolism

## Reactions
* Phenylacetyl-CoA => 2-(1,2-Epoxy-1,2-dihydrophenyl)acetyl-CoA. Phenylacetyl-CoA + Oxygen + NADPH + H+ <=> 2-(1,2-Epoxy-1,2-dihydrophenyl)acetyl-CoA + H2O + NADP+ (R09838, EC 1.14.13.149). Catalysed by ring-1,2-phenylacetyl-CoA epoxidase subunit PaaE: RA0C_0658.
* 2-(1,2-Epoxy-1,2-dihydrophenyl)acetyl-CoA <=> 2-Oxepin-2(3H)-ylideneacetyl-CoA (R09837, EC 5.3.3.18). Catalysed by 2-(1,2-epoxy-1,2-dihydrophenyl)acetyl-CoA isomerase: RA0C_1812.
* 3-Oxo-5,6-dehydrosuberyl-CoA => 5-Carboxy-2-pentenoyl-CoA. 3-Oxo-5,6-dehydrosuberyl-CoA + CoA <=> 5-Carboxy-2-pentenoyl-CoA + Acetyl-CoA (R09839, EC 2.3.1.223). Catalysed by 2-(1,2-epoxy-1,2-dihydrophenyl)acetyl-CoA isomerase: RA0C_1812.
* (3S)-3-Hydroxyadipyl-CoA => 3-Oxoadipyl-CoA. (3S)-3-Hydroxyadipyl-CoA + NAD+ <=> 3-Oxoadipyl-CoA + NADH + H+ (R06941, EC 1.1.1.157). Catalysed by 3-hydroxybutyryl-CoA dehydrogenase: RA0C_0454.
* Phenylpyruvate <=> L-Phenylalanine. L-Phenylalanine + 2-Oxoglutarate <=> Phenylpyruvate + L-Glutamate (R00694, EC 2.6.1.1). Catalysed by aspartate aminotransferase: RA0C_0315, RA0C_0918, RA0C_1393.
* Phenylpyruvate => 2-Hydroxyphenylacetate. Phenylpyruvate + Oxygen <=> 2-Hydroxyphenylacetate + CO2 (R01372, EC 1.13.11.27). Catalysed by 4-hydroxyphenylpyruvate dioxygenase: RA0C_0897.
* L-Phenylalanine => 2-Phenylacetamide. L-Phenylalanine + Oxygen <=> 2-Phenylacetamide + CO2 (R00698, EC 1.11.1.21). Catalysed by catalase-peroxidase: RA0C_1659.

## Compounds on the reference map, across all species
Pyruvate; Acetyl-CoA; Succinate; L-Phenylalanine; L-Tyrosine; Acetaldehyde; Succinyl-CoA; Fumarate; Phenylpyruvate; trans-Cinnamate; Benzoyl-CoA; Phenylacetyl-CoA; 2-Hydroxy-2,4-pentadienoate; Phenylacetaldehyde; 4-Hydroxyphenylacetate; 3-(2-Hydroxyphenyl)propanoate; trans-2-Hydroxycinnamate; alpha-Oxo-benzeneacetic acid; 3-Oxoadipyl-CoA; D-Phenylalanine; 2-Phenylacetamide; 2-Hydroxy-3-phenylpropenoate; N-Acetyl-L-phenylalanine; 4-Hydroxy-2-oxopentanoate; 3-(2,3-Dihydroxyphenyl)propanoate; Phenylacetylglutamine; 2-Hydroxy-6-oxonona-2,4-diene-1,9-dioate; Phenethylamine; 3-Hydroxyphenylacetate; Phenylacetylglycine; Phenyllactate; Phenylpropanoate; 2-Hydroxyphenylacetate; Phenylethyl alcohol; 2,6-Dihydroxyphenylacetate; Phenylacetic acid; 3-(3-Hydroxyphenyl)propanoic acid; cis-3-(Carboxy-ethyl)-3,5-cyclo-hexadiene-1,2-diol; trans-3-Hydroxycinnamate; cis-3-(3-Carboxyethenyl)-3,5-cyclohexadiene-1,2-diol; trans-2,3-Dihydroxycinnamate; 2-Hydroxy-6-ketononatrienedioate; 5-Carboxy-2-pentenoyl-CoA; (3S)-3-Hydroxyadipyl-CoA; Phenylglyoxylyl-CoA; 3-Oxo-5,6-dehydrosuberyl-CoA; 3-Oxo-5,6-dehydrosuberyl-CoA semialdehyde; 2-Oxepin-2(3H)-ylideneacetyl-CoA; 2-(1,2-Epoxy-1,2-dihydrophenyl)acetyl-CoA; Polyporic acid

## Related pathways
* Glycolysis / Gluconeogenesis; Citrate cycle (TCA cycle); Tyrosine metabolism; Benzoate degradation; Phenylalanine, tyrosine and tryptophan biosynthesis; Styrene degradation
